Phospholipid metabolism in Halovibrio salipaludis

Class: Lipid metabolism. Proteins placed by automatic annotation (unreviewed entries).

Member: acyl phosphate:glycerol-3-phosphate acyltransferase (EC 2.3.1.275). Genes: plsY (CK501_15230, A0A2A2EXG7)
  an acyl phosphate + sn-glycerol 3-phosphate = a 1-acyl-sn-glycero-3-phosphate + phosphate [RHEA:34075]
Member: phosphate acyltransferase (EC 2.3.1.274). Genes: plsX (CK501_07085, A0A2A2F7P7)
  a fatty acyl-[ACP] + phosphate = an acyl phosphate + holo-[ACP] [RHEA:42292]
